One subsystem of EMBL GEMs Desulfatirhabdium butyrativorans DSM 18734, a genome-scale metabolic model of Desulfatirhabdium butyrativorans DSM 18734: 98 reactions and 43 genes.
The model file names no subsystems; reactions are grouped by the subsystem or pathway that their identifiers have in BiGG, VMH, KEGG or MetaCyc, so a group may be only a fragment of its pathway.

1. 1,2 diacylglycerol transport via flipping (periplasm to cytoplasm, n-C16:1)
   1,2-Diacyl-sn-glycerol (dihexadec-9-enoyl, n-C16:1) [periplasm] => 1,2-Diacyl-sn-glycerol (dihexadec-9-enoyl, n-C16:1) [cytosol]

2. 1,2 diacylglycerol transport via flipping (periplasm to cytoplasm, n-C18:1)
   1,2-Diacyl-sn-glycerol (dioctadec-11-enoyl, n-C18:1) [periplasm] => 1,2-Diacyl-sn-glycerol (dioctadec-11-enoyl, n-C18:1) [cytosol]

3. 2-Acyl-sn-glycero-3-phosphoethanolamine (n-C14:1) transporter via facilitated diffusion (periplasm)
   2-Acyl-sn-glycero-3-phosphoethanolamine (n-C14:1) [periplasm] => 2-Acyl-sn-glycero-3-phosphoethanolamine (n-C14:1) [cytosol]

4. H+/Isovalerate symport (periplasm)
   H+ [periplasm] + 3-Methylbutanoic acid [periplasm] => H+ [cytosol] + 3-Methylbutanoic acid [cytosol]
   Genes: WP_028324658.1

5. Na+/Isovalerate symport (periplasm)
   Sodium [periplasm] + 3-Methylbutanoic acid [periplasm] => Sodium [cytosol] + 3-Methylbutanoic acid [cytosol]
   Genes: WP_028324658.1

6. Acetoacetate transport via proton symport  (periplasm)
   Acetoacetate [periplasm] + H+ [periplasm] <=> Acetoacetate [cytosol] + H+ [cytosol]
   Genes: WP_028326156.1

7. Acetate reversible transport via proton symport (periplasm)
   Acetate [periplasm] + H+ [periplasm] <=> Acetate [cytosol] + H+ [cytosol]
   Genes: WP_028324658.1

8. Na+/Acetate symport (periplasm)
   Acetate [periplasm] + Sodium [periplasm] <=> Acetate [cytosol] + Sodium [cytosol]
   Genes: WP_028324148.1 or WP_028324658.1

9. L-alanine transport via ABC system (periplasm)
   ATP [cytosol] + H2O [cytosol] + L-Alanine [periplasm] => ADP [cytosol] + L-Alanine [cytosol] + H+ [cytosol] + Phosphate [cytosol]
   Genes: WP_028324016.1 and WP_028324017.1 and WP_028324018.1 and WP_028324019.1 and WP_035257192.1

10. D-alanyl-D-alanine (DalaDala) transport via ABC system (periplasm)
   ATP [cytosol] + H2O [cytosol] + D-Alanyl-D-alanine [periplasm] => ADP [cytosol] + D-Alanyl-D-alanine [cytosol] + H+ [cytosol] + Phosphate [cytosol]

11. L-arginine transport via ABC system (periplasm), EC 3.6.3.21
   ATP [cytosol] + H2O [cytosol] + L-Arginine [periplasm] => ADP [cytosol] + L-Arginine [cytosol] + H+ [cytosol] + Phosphate [cytosol]
   Genes: (WP_028323264.1 and WP_051328418.1) or (WP_028324099.1 and WP_028324100.1 and WP_028324101.1 and WP_028325088.1) or (WP_028325056.1 and WP_028325057.1 and WP_035258132.1 and WP_084503241.1)

12. Arsenite transporter via sodium antiport (periplasm)
   Arsenite [cytosol] + Sodium [periplasm] => Sodium [cytosol] + Arsenite [periplasm]
   Genes: WP_028326111.1

13. L-aspartate transport via ABC system (periplasm), EC 3.6.3.21
   ATP [cytosol] + H2O [cytosol] + L-Aspartate [periplasm] => ADP [cytosol] + L-Aspartate [cytosol] + H+ [cytosol] + Phosphate [cytosol]
   Genes: WP_028325056.1 and WP_028325057.1 and WP_035258132.1 and WP_084503241.1

14. Butanol transport via proton symport (periplasm)
   H+ [periplasm] + Butanol [periplasm] <=> H+ [cytosol] + Butanol [cytosol]

15. Butyrate transport via proton symport, reversible (periplasm)
   Butyrate (n-C4:0) [periplasm] + H+ [periplasm] <=> Butyrate (n-C4:0) [cytosol] + H+ [cytosol]
   Genes: WP_028324658.1 or WP_028326156.1

16. Butyrate transport via sodium symport (periplasm)
   Butyrate (n-C4:0) [periplasm] + Sodium [periplasm] => Butyrate (n-C4:0) [cytosol] + Sodium [cytosol]
   Genes: WP_028324658.1

17. CO2 transporter via diffusion (periplasm)
   CO2 [periplasm] <=> CO2 [cytosol]
   Genes: none (spontaneous)

18. L-cysteine uptake via ABC system (periplasm), EC 3.6.3.21
   ATP [cytosol] + H2O [cytosol] + L-Cysteine [periplasm] => ADP [cytosol] + L-Cysteine [cytosol] + H+ [cytosol] + Phosphate [cytosol]
   Genes: WP_028325017.1 and WP_028325020.1 and WP_035258098.1

19. D-lactate transport via proton symport (periplasm)
   H+ [periplasm] + D-Lactate [periplasm] <=> H+ [cytosol] + D-Lactate [cytosol]
   Genes: WP_028324964.1

20. Ethanol reversible transport via diffusion (periplasm)
   Ethanol [periplasm] <=> Ethanol [cytosol]
   Genes: none (spontaneous)

21. Fatty-acid--CoA ligase (isobutanoate transport via vectoral Co-A coupling)
   ATP [cytosol] + Coenzyme A [cytosol] + H+ [periplasm] + Isobutyrate [periplasm] => AMP [cytosol] + H+ [cytosol] + Diphosphate [cytosol] + Isobutyryl-CoA [cytosol]

22. Enterochelin transport (secretion)
   Enterochelin [cytosol] + H+ [periplasm] => H+ [cytosol] + Enterochelin [periplasm]

23. Sn-glycerol-3-phosphoglycerol transport via ABC system (periplasm)
   ATP [cytosol] + H2O [cytosol] + Glycerophosphoglycerol [periplasm] => ADP [cytosol] + Glycerophosphoglycerol [cytosol] + H+ [cytosol] + Phosphate [cytosol]

24. D-galacturonate transport via proton symport, reversible (periplasm)
   D-Galacturonate [periplasm] + H+ [periplasm] <=> D-Galacturonate [cytosol] + H+ [cytosol]
   Genes: WP_035259271.1

25. D-glucose transport via PEP:Pyr PTS (periplasm)
   Phosphoenolpyruvate [cytosol] + D-Glucose [periplasm] => D-Glucose 6-phosphate [cytosol] + Pyruvate [cytosol]

26. Pyruvate reversible transport via proton symport (periplasm)
   H+ [periplasm] + Pyruvate [periplasm] <=> H+ [cytosol] + Pyruvate [cytosol]
   Genes: WP_028324658.1

27. D-glucuronate transport via proton symport, reversible (periplasm)
   D-Glucuronate [periplasm] + H+ [periplasm] <=> D-Glucuronate [cytosol] + H+ [cytosol]
   Genes: WP_035259271.1

28. L-glutamate transport via ABC system (periplasm), EC 3.6.3.21
   ATP [cytosol] + H2O [cytosol] + L-Glutamate [periplasm] => ADP [cytosol] + L-Glutamate [cytosol] + H+ [cytosol] + Phosphate [cytosol]
   Genes: WP_028325056.1 and WP_028325057.1 and WP_035258132.1 and WP_084503241.1

29. Glycerol-3-phosphate : phosphate antiporter (periplasm)
   Phosphate [cytosol] + Glycerol 3-phosphate [periplasm] => Glycerol 3-phosphate [cytosol] + Phosphate [periplasm]

30. Glycolate transport via proton symport, reversible (periplasm)
   Glycolate [periplasm] + H+ [periplasm] <=> Glycolate [cytosol] + H+ [cytosol]
   Genes: WP_028324964.1

31. Glycolate transport via sodium symport (periplasm)
   Glycolate [periplasm] + Sodium [periplasm] => Glycolate [cytosol] + Sodium [cytosol]
   Genes: WP_028324148.1

32. Glycerol transport via channel (periplasm)
   Glycerol [cytosol] <=> Glycerol [periplasm]
   Genes: none (spontaneous)

33. Guanine transport in via proton symport (periplasm)
   Guanine [periplasm] + H+ [periplasm] => Guanine [cytosol] + H+ [cytosol]
   Genes: WP_035257913.1

34. Guanine transport via diffusion (periplasm)
   Guanine [periplasm] <=> Guanine [cytosol]
   Genes: WP_035257913.1

35. H2O transport via diffusion (periplasm)
   H2O [periplasm] <=> H2O [cytosol]
   Genes: none (spontaneous)

36. H2s transport (periplasm)
   Hydrogen sulfide [cytosol] => Hydrogen sulfide [periplasm]
   Genes: none (spontaneous)

37. Hydrogen transport diffusion (periplasm)
   H2 [periplasm] <=> H2 [cytosol]
   Genes: none (spontaneous)

38. Hexanoate transport via proton symport, reversible (periplasm)
   H+ [periplasm] + Hexanoate (n-C6:0) [periplasm] <=> H+ [cytosol] + Hexanoate (n-C6:0) [cytosol]
   Genes: WP_028326156.1

39. L-histidine transport via ABC system (periplasm), EC 3.6.3.21
   ATP [cytosol] + H2O [cytosol] + L-Histidine [periplasm] => ADP [cytosol] + H+ [cytosol] + L-Histidine [cytosol] + Phosphate [cytosol]
   Genes: (WP_028323264.1 and WP_051328418.1) or (WP_028325056.1 and WP_028325057.1 and WP_035258132.1 and WP_084503241.1)

40. L-isoleucine transport via ABC system (periplasm)
   ATP [cytosol] + H2O [cytosol] + L-Isoleucine [periplasm] => ADP [cytosol] + H+ [cytosol] + L-Isoleucine [cytosol] + Phosphate [cytosol]
   Genes: (WP_028325056.1 and WP_028325057.1 and WP_035258132.1 and WP_084503241.1) or (WP_028323727.1 and WP_028324020.1 and WP_028325765.1 and WP_051328174.1 and WP_051328398.1) or (WP_028324016.1 and WP_028324017.1 and WP_028324018.1 and WP_028324019.1 and WP_028324020.1) or (WP_028324016.1 and WP_028324017.1 and WP_028324018.1 and WP_028324019.1 and WP_035257192.1) or (WP_028324017.1 and WP_028324018.1 and WP_028324019.1 and WP_035257192.1 and WP_051327903.1)

41. KDO(2)-lipid IV A transport via ABC system (periplasm)
   ATP [cytosol] + H2O [cytosol] + KDO(2)-lipid IV(A) [cytosol] => ADP [cytosol] + H+ [cytosol] + Phosphate [cytosol] + KDO(2)-lipid IV(A) [periplasm]
   Genes: WP_035257988.1 or WP_035259134.1

42. L-leucine transport via ABC system (periplasm)
   ATP [cytosol] + H2O [cytosol] + L-Leucine [periplasm] => ADP [cytosol] + H+ [cytosol] + L-Leucine [cytosol] + Phosphate [cytosol]
   Genes: (WP_028324017.1 and WP_028324018.1 and WP_028324019.1 and WP_035257192.1) or (WP_028325056.1 and WP_028325057.1 and WP_035258132.1 and WP_084503241.1) or (WP_028323727.1 and WP_028324020.1 and WP_028325765.1 and WP_051328174.1 and WP_051328398.1) or (WP_028324016.1 and WP_028324017.1 and WP_028324018.1 and WP_028324019.1 and WP_028324020.1) or (WP_028324016.1 and WP_028324017.1 and WP_028324018.1 and WP_028324019.1 and WP_035257192.1) or (WP_028324017.1 and WP_028324018.1 and WP_028324019.1 and WP_035257192.1 and WP_051327903.1)

43. L-lactate reversible transport via proton symport (periplasm)
   H+ [periplasm] + L-Lactate [periplasm] <=> H+ [cytosol] + L-Lactate [cytosol]
   Genes: WP_028324964.1

44. L-lysine transport via ABC system (periplasm), EC 3.6.3.21
   ATP [cytosol] + H2O [cytosol] + L-Lysine [periplasm] => ADP [cytosol] + H+ [cytosol] + L-Lysine [cytosol] + Phosphate [cytosol]
   Genes: (WP_028323264.1 and WP_051328418.1) or (WP_028324099.1 and WP_028324100.1 and WP_028324101.1 and WP_028325088.1) or (WP_028324099.1 and WP_028324101.1 and WP_028325020.1 and WP_028325088.1)

45. Methanol reversible transport via diffusion (periplasm)
   Methanol [periplasm] <=> Methanol [cytosol]
   Genes: none (spontaneous)

46. L-methionine transport via ABC system (periplasm)
   ATP [cytosol] + H2O [cytosol] + L-Methionine [periplasm] => ADP [cytosol] + H+ [cytosol] + L-Methionine [cytosol] + Phosphate [cytosol]
   Genes: WP_028325056.1 and WP_028325057.1 and WP_035258132.1 and WP_084503241.1

47. Nitrogen exchange, diffusion (periplasm)
   Nitrogen [periplasm] <=> Nitrogen [cytosol]

48. Ammonium transport out via K+ antiport (periplasm)
   Potassium [cytosol] + Ammonium [periplasm] => Ammonium [cytosol] + Potassium [periplasm]
   Genes: WP_028323665.1

49. Ornithine transport via ABC system (periplasm), EC 3.6.3.21
   ATP [cytosol] + H2O [cytosol] + Ornithine [periplasm] => ADP [cytosol] + H+ [cytosol] + Ornithine [cytosol] + Phosphate [cytosol]
   Genes: WP_028324099.1 and WP_028324100.1 and WP_028324101.1 and WP_028325088.1

50. Oxalate:Formate antiporter (periplasm)
   Formate [cytosol] + Oxalate [periplasm] <=> Oxalate [cytosol] + Formate [periplasm]
   Genes: WP_051328325.1

51. Phosphatidate transport via ABC system (n-C12:0, periplasm)
   ATP [cytosol] + H2O [cytosol] + 1,2-didodecanoyl-sn-glycerol 3-phosphate [cytosol] => ADP [cytosol] + H+ [cytosol] + Phosphate [cytosol] + 1,2-didodecanoyl-sn-glycerol 3-phosphate [periplasm]
   Genes: WP_035257988.1 or WP_035259134.1

52. Phosphatidate transport via ABC system (n-C14:0, periplasm)
   ATP [cytosol] + H2O [cytosol] + 1,2-ditetradecanoyl-sn-glycerol 3-phosphate [cytosol] => ADP [cytosol] + H+ [cytosol] + Phosphate [cytosol] + 1,2-ditetradecanoyl-sn-glycerol 3-phosphate [periplasm]
   Genes: WP_035257988.1 or WP_035259134.1

53. Phosphatidate transport via ABC system (n-C14:1, periplasm)
   ATP [cytosol] + H2O [cytosol] + 1,2-ditetradec-7-enoyl-sn-glycerol 3-phosphate [cytosol] => ADP [cytosol] + H+ [cytosol] + Phosphate [cytosol] + 1,2-ditetradec-7-enoyl-sn-glycerol 3-phosphate [periplasm]
   Genes: WP_035257988.1 or WP_035259134.1

54. Phosphatidate transport via ABC system (n-C16:0, periplasm)
   ATP [cytosol] + H2O [cytosol] + 1,2-dihexadecanoyl-sn-glycerol 3-phosphate [cytosol] => ADP [cytosol] + H+ [cytosol] + Phosphate [cytosol] + 1,2-dihexadecanoyl-sn-glycerol 3-phosphate [periplasm]
   Genes: WP_035257988.1 or WP_035259134.1

55. Phosphatidate transport via ABC system (n-C16:1, periplasm)
   ATP [cytosol] + H2O [cytosol] + 1,2-dihexadec-9-enoyl-sn-glycerol 3-phosphate [cytosol] => ADP [cytosol] + H+ [cytosol] + Phosphate [cytosol] + 1,2-dihexadec-9-enoyl-sn-glycerol 3-phosphate [periplasm]
   Genes: WP_035257988.1 or WP_035259134.1

56. Phosphatidate transport via ABC system (n-C18:0, periplasm)
   ATP [cytosol] + H2O [cytosol] + 1,2-dioctadecanoyl-sn-glycerol 3-phosphate [cytosol] => ADP [cytosol] + H+ [cytosol] + Phosphate [cytosol] + 1,2-dioctadecanoyl-sn-glycerol 3-phosphate [periplasm]
   Genes: WP_035257988.1 or WP_035259134.1

57. Phosphatidate transport via ABC system (n-C18:1, periplasm)
   ATP [cytosol] + H2O [cytosol] + 1,2-dioctadec-11-enoyl-sn-glycerol 3-phosphate [cytosol] => ADP [cytosol] + H+ [cytosol] + Phosphate [cytosol] + 1,2-dioctadec-11-enoyl-sn-glycerol 3-phosphate [periplasm]
   Genes: WP_035257988.1 or WP_035259134.1

58. Phosphatidylethanolamine transport via ABC system (n-C12:0, periplasm)
   ATP [cytosol] + H2O [cytosol] + Phosphatidylethanolamine (didodecanoyl, n-C12:0) [cytosol] => ADP [cytosol] + H+ [cytosol] + Phosphate [cytosol] + Phosphatidylethanolamine (didodecanoyl, n-C12:0) [periplasm]
   Genes: WP_028325974.1 or WP_035257988.1 or WP_035259134.1

59. Phosphatidylethanolamine transport via ABC system (n-C14:0, periplasm)
   ATP [cytosol] + H2O [cytosol] + Phosphatidylethanolamine (ditetradecanoyl, n-C14:0) [cytosol] => ADP [cytosol] + H+ [cytosol] + Phosphate [cytosol] + Phosphatidylethanolamine (ditetradecanoyl, n-C14:0) [periplasm]
   Genes: WP_035257988.1 or WP_035259134.1

60. Phosphatidylethanolamine transport via ABC system (n-C14:1, periplasm)
   ATP [cytosol] + H2O [cytosol] + Phosphatidylethanolamine (ditetradec-7-enoyl, n-C14:1) [cytosol] => ADP [cytosol] + H+ [cytosol] + Phosphate [cytosol] + Phosphatidylethanolamine (ditetradec-7-enoyl, n-C14:1) [periplasm]
   Genes: WP_035257988.1 or WP_035259134.1

61. Phosphatidylethanolamine transport via ABC system (n-C16:0, periplasm)
   ATP [cytosol] + H2O [cytosol] + Phosphatidylethanolamine (dihexadecanoyl, n-C16:0) [cytosol] => ADP [cytosol] + H+ [cytosol] + Phosphate [cytosol] + Phosphatidylethanolamine (dihexadecanoyl, n-C16:0) [periplasm]
   Genes: WP_028325974.1 or WP_035257988.1 or WP_035259134.1

62. Phosphatidylethanolamine transport via ABC system (n-C16:1, periplasm)
   ATP [cytosol] + H2O [cytosol] + Phosphatidylethanolamine (dihexadec-9enoyl, n-C16:1) [cytosol] => ADP [cytosol] + H+ [cytosol] + Phosphate [cytosol] + Phosphatidylethanolamine (dihexadec-9enoyl, n-C16:1) [periplasm]
   Genes: WP_028325974.1 or WP_035257988.1 or WP_035259134.1

63. Phosphatidylethanolamine transport via ABC system (n-C18:0, periplasm)
   ATP [cytosol] + H2O [cytosol] + Phosphatidylethanolamine (dioctadecanoyl, n-C18:0) [cytosol] => ADP [cytosol] + H+ [cytosol] + Phosphate [cytosol] + Phosphatidylethanolamine (dioctadecanoyl, n-C18:0) [periplasm]
   Genes: WP_028325974.1 or WP_035257988.1 or WP_035259134.1

64. Phosphatidylethanolamine transport via ABC system (n-C18:1, periplasm)
   ATP [cytosol] + H2O [cytosol] + Phosphatidylethanolamine (dioctadec-11-enoyl, n-C18:1) [cytosol] => ADP [cytosol] + H+ [cytosol] + Phosphate [cytosol] + Phosphatidylethanolamine (dioctadec-11-enoyl, n-C18:1) [periplasm]
   Genes: WP_028325974.1 or WP_035257988.1 or WP_035259134.1

65. Phosphatidylglycerol transport via ABC system (n-C12:0, periplasm)
   ATP [cytosol] + H2O [cytosol] + Phosphatidylglycerol (didodecanoyl, n-C12:0) [cytosol] => ADP [cytosol] + H+ [cytosol] + Phosphate [cytosol] + Phosphatidylglycerol (didodecanoyl, n-C12:0) [periplasm]
   Genes: WP_035257988.1 or WP_035259134.1

66. Phosphatidylglycerol transport via ABC system (n-C14:0, periplasm)
   ATP [cytosol] + H2O [cytosol] + Phosphatidylglycerol (ditetradecanoyl, n-C14:0) [cytosol] => ADP [cytosol] + H+ [cytosol] + Phosphate [cytosol] + Phosphatidylglycerol (ditetradecanoyl, n-C14:0) [periplasm]
   Genes: WP_035257988.1 or WP_035259134.1

67. Phosphatidylglycerol transport via ABC system (n-C14:1, periplasm)
   ATP [cytosol] + H2O [cytosol] + Phosphatidylglycerol (ditetradec-7-enoyl, n-C14:1) [cytosol] => ADP [cytosol] + H+ [cytosol] + Phosphate [cytosol] + Phosphatidylglycerol (ditetradec-7-enoyl, n-C14:1) [periplasm]
   Genes: WP_035257988.1 or WP_035259134.1

68. Phosphatidylglycerol transport via ABC system (n-C16:0, periplasm)
   ATP [cytosol] + H2O [cytosol] + Phosphatidylglycerol (dihexadecanoyl, n-C16:0) [cytosol] => ADP [cytosol] + H+ [cytosol] + Phosphate [cytosol] + Phosphatidylglycerol (dihexadecanoyl, n-C16:0) [periplasm]
   Genes: WP_035257988.1 or WP_035259134.1

69. Phosphatidylglycerol transport via ABC system (n-C16:1, periplasm)
   ATP [cytosol] + H2O [cytosol] + Phosphatidylglycerol (dihexadec-9-enoyl, n-C16:1) [cytosol] => ADP [cytosol] + H+ [cytosol] + Phosphate [cytosol] + Phosphatidylglycerol (dihexadec-9-enoyl, n-C16:1) [periplasm]
   Genes: WP_035257988.1 or WP_035259134.1

70. Phosphatidylglycerol transport via ABC system (n-C18:0, periplasm)
   ATP [cytosol] + H2O [cytosol] + Phosphatidylglycerol (dioctadecanoyl, n-C18:0) [cytosol] => ADP [cytosol] + H+ [cytosol] + Phosphate [cytosol] + Phosphatidylglycerol (dioctadecanoyl, n-C18:0) [periplasm]
   Genes: WP_035257988.1 or WP_035259134.1

71. Phosphatidylglycerol transport via ABC system (n-C18:1, periplasm)
   ATP [cytosol] + H2O [cytosol] + Phosphatidylglycerol (dioctadec-11-enoyl, n-C18:1) [cytosol] => ADP [cytosol] + H+ [cytosol] + Phosphate [cytosol] + Phosphatidylglycerol (dioctadec-11-enoyl, n-C18:1) [periplasm]
   Genes: WP_035257988.1 or WP_035259134.1

72. Phosphatidylglycerophosphate transport via ABC system (n-C12:0, periplasm)
   ATP [cytosol] + H2O [cytosol] + Phosphatidylglycerophosphate (didodecanoyl, n-C12:0) [cytosol] => ADP [cytosol] + H+ [cytosol] + Phosphate [cytosol] + Phosphatidylglycerophosphate (didodecanoyl, n-C12:0) [periplasm]
   Genes: WP_028325974.1 or WP_035257988.1 or WP_035259134.1

73. Phosphatidylglycerophosphate transport via ABC system (n-C14:0, periplasm)
   ATP [cytosol] + H2O [cytosol] + Phosphatidylglycerophosphate (ditetradecanoyl, n-C14:0) [cytosol] => ADP [cytosol] + H+ [cytosol] + Phosphate [cytosol] + Phosphatidylglycerophosphate (ditetradecanoyl, n-C14:0) [periplasm]
   Genes: WP_035257988.1 or WP_035259134.1

74. Phosphatidylglycerophosphate transport via ABC system (n-C14:1, periplasm)
   ATP [cytosol] + H2O [cytosol] + Phosphatidylglycerophosphate (ditetradec-7-enoyl, n-C14:1) [cytosol] => ADP [cytosol] + H+ [cytosol] + Phosphate [cytosol] + Phosphatidylglycerophosphate (ditetradec-7-enoyl, n-C14:1) [periplasm]
   Genes: WP_035257988.1 or WP_035259134.1

75. Phosphatidylglycerophosphate transport via ABC system (n-C16:0, periplasm)
   ATP [cytosol] + H2O [cytosol] + Phosphatidylglycerophosphate (dihexadecanoyl, n-C16:0) [cytosol] => ADP [cytosol] + H+ [cytosol] + Phosphate [cytosol] + Phosphatidylglycerophosphate (dihexadecanoyl, n-C16:0) [periplasm]
   Genes: WP_028325974.1 or WP_035257988.1 or WP_035259134.1

76. Phosphatidylglycerophosphate transport via ABC system (n-C16:1, periplasm)
   ATP [cytosol] + H2O [cytosol] + Phosphatidylglycerophosphate (dihexadec-9-enoyl, n-C16:1) [cytosol] => ADP [cytosol] + H+ [cytosol] + Phosphate [cytosol] + Phosphatidylglycerophosphate (dihexadec-9-enoyl, n-C16:1) [periplasm]
   Genes: WP_028325974.1 or WP_035257988.1 or WP_035259134.1

77. Phosphatidylglycerophosphate transport via ABC system (n-C18:0, periplasm)
   ATP [cytosol] + H2O [cytosol] + Phosphatidylglycerophosphate (dioctadecanoyl, n-C18:0) [cytosol] => ADP [cytosol] + H+ [cytosol] + Phosphate [cytosol] + Phosphatidylglycerophosphate (dioctadecanoyl, n-C18:0) [periplasm]
   Genes: WP_028325974.1 or WP_035257988.1 or WP_035259134.1

78. Phosphatidylglycerophosphate transport via ABC system (n-C18:1, periplasm)
   ATP [cytosol] + H2O [cytosol] + Phosphatidylglycerophosphate (dioctadec-11-enoyl, n-C18:1) [cytosol] => ADP [cytosol] + H+ [cytosol] + Phosphate [cytosol] + Phosphatidylglycerophosphate (dioctadec-11-enoyl, n-C18:1) [periplasm]
   Genes: WP_028325974.1 or WP_035257988.1 or WP_035259134.1

79. Inorganic diphosphatase (one proton translocation) (periplasm), EC 3.6.1.1
   H2O [cytosol] + Diphosphate [cytosol] => 2 Phosphate [cytosol] + H+ [periplasm]
   Genes: WP_028324397.1

80. H+/Propionate symporter (periplasm)
   H+ [periplasm] + Propionate (n-C3:0) [periplasm] => H+ [cytosol] + Propionate (n-C3:0) [cytosol]
   Genes: WP_028324658.1

81. Na+/Propionate symporter (periplasm)
   Sodium [periplasm] + Propionate (n-C3:0) [periplasm] => Sodium [cytosol] + Propionate (n-C3:0) [cytosol]
   Genes: WP_028324658.1

82. 3-phenylpropionate transport via proton symport, reversible (periplasm)
   H+ [periplasm] + Phenylpropanoate [periplasm] <=> H+ [cytosol] + Phenylpropanoate [cytosol]
   Genes: WP_035257325.1

83. L-proline transport via ABC system (periplasm)
   ATP [cytosol] + H2O [cytosol] + L-Proline [periplasm] => ADP [cytosol] + H+ [cytosol] + Phosphate [cytosol] + L-Proline [cytosol]
   Genes: WP_028325056.1 and WP_028325057.1 and WP_035258132.1 and WP_084503241.1

84. L-proline reversible transport via proton symport (periplasm)
   H+ [periplasm] + L-Proline [periplasm] <=> H+ [cytosol] + L-Proline [cytosol]

85. Putrescine transport via ABC system (periplasm), EC 3.6.3.31
   ATP [cytosol] + H2O [cytosol] + Putrescine [periplasm] => ADP [cytosol] + H+ [cytosol] + Phosphate [cytosol] + Putrescine [cytosol]
   Genes: WP_028323245.1

86. Pyruvate transport via sodium symport
   Sodium [periplasm] + Pyruvate [periplasm] => Sodium [cytosol] + Pyruvate [cytosol]
   Genes: WP_028324658.1

87. D Tartrate facilitated transport periplasm
   D-tartrate [periplasm] <=> D-tartrate [cytosol]

88. L-threonine transport via ABC system (periplasm)
   ATP [cytosol] + H2O [cytosol] + L-Threonine [periplasm] => ADP [cytosol] + H+ [cytosol] + Phosphate [cytosol] + L-Threonine [cytosol]
   Genes: (WP_028324016.1 and WP_028324017.1 and WP_028324018.1 and WP_028324019.1 and WP_028324020.1) or (WP_028324016.1 and WP_028324017.1 and WP_028324018.1 and WP_028324019.1 and WP_035257192.1) or (WP_028324017.1 and WP_028324018.1 and WP_028324019.1 and WP_035257192.1 and WP_051327903.1)

89. UHBZ1t LPAREN pp RPAREN
   H+ [periplasm] + 4-Hydroxybenzoate [periplasm] <=> 4-Hydroxybenzoate [cytosol] + H+ [cytosol]

90. L-valine transport via ABC system (periplasm)
   ATP [cytosol] + H2O [cytosol] + L-Valine [periplasm] => ADP [cytosol] + H+ [cytosol] + Phosphate [cytosol] + L-Valine [cytosol]
   Genes: (WP_028325056.1 and WP_028325057.1 and WP_035258132.1 and WP_084503241.1) or (WP_028323727.1 and WP_028324020.1 and WP_028325765.1 and WP_051328174.1 and WP_051328398.1) or (WP_028324016.1 and WP_028324017.1 and WP_028324018.1 and WP_028324019.1 and WP_028324020.1) or (WP_028324016.1 and WP_028324017.1 and WP_028324018.1 and WP_028324019.1 and WP_035257192.1) or (WP_028324017.1 and WP_028324018.1 and WP_028324019.1 and WP_035257192.1 and WP_051327903.1)

91. Xanthine transport in via proton symport (periplasm)
   H+ [periplasm] + Xanthine [periplasm] => H+ [cytosol] + Xanthine [cytosol]
   Genes: WP_035257913.1

92. Xanthine reversible transport (periplasm)
   Xanthine [periplasm] <=> Xanthine [cytosol]

93. Arsenate reversible transport via symport (periplasm)
   H+ [periplasm] + Arsenate [periplasm] <=> Arsenate [cytosol] + H+ [cytosol]

94. Arsenate transporter via sodium antiport (periplasm)
   Arsenate [cytosol] + Sodium [periplasm] => Sodium [cytosol] + Arsenate [periplasm]
   Genes: WP_028326111.1

95. Glutathione export via ABC system (cytoplasm to periplasm)
   ATP [cytosol] + Reduced glutathione [cytosol] + H2O [cytosol] => ADP [cytosol] + H+ [cytosol] + Phosphate [cytosol] + Reduced glutathione [periplasm]
   Genes: WP_035259134.1

96. Reduced glutathione via ABC system (periplasm)
   ATP [cytosol] + H2O [cytosol] + Reduced glutathione [periplasm] => ADP [cytosol] + Reduced glutathione [cytosol] + H+ [cytosol] + Phosphate [cytosol]

97. Indole transport via proton symport, irreversible (periplasm)
   H+ [cytosol] + Indole [cytosol] => H+ [periplasm] + Indole [periplasm]
   Genes: WP_028325317.1 or WP_084503003.1 or (WP_028323533.1 and WP_084503003.1) or (WP_028323371.1 and WP_028323533.1 and WP_084503003.1)

98. Indole transport via proton symport, reversible (periplasm)
   H+ [periplasm] + Indole [periplasm] <=> H+ [cytosol] + Indole [cytosol]

Genes: WP_028324658.1, WP_028326156.1, WP_028324148.1, WP_028324016.1, WP_028324017.1, WP_028324018.1, WP_028324019.1, WP_035257192.1, WP_028323264.1, WP_051328418.1, WP_028324099.1, WP_028324100.1, WP_028324101.1, WP_028325088.1, WP_028325056.1, WP_028325057.1, WP_035258132.1, WP_084503241.1, WP_028326111.1, WP_028325017.1, WP_028325020.1, WP_035258098.1, WP_028324964.1, WP_035259271.1, WP_035259134.1, WP_035257913.1, WP_028323727.1, WP_028324020.1, WP_028325765.1, WP_051328174.1, WP_051328398.1, WP_051327903.1, WP_028325317.1, WP_084503003.1, WP_028323533.1, WP_028323371.1, WP_035257988.1, WP_028323665.1, WP_051328325.1, WP_028325974.1, WP_028324397.1, WP_035257325.1, WP_028323245.1

Subsystem: Transport, Inner Membrane